Hydrogen sulfide biosynthesis in Acinetobacter gandensis

Class: Sulfur metabolism. Proteins placed by automatic annotation (unreviewed entries).

Sub-pathway: sulfite from sulfate
Step 1 of 3: sulfate adenylyltransferase (EC 2.7.7.4). Genes: cysN (A9J31_12435, A0A1A7RDT9), cysD (A9J31_12430, A0A1A7RE31)
  sulfate + ATP + H(+) = adenosine 5'-phosphosulfate + diphosphate [RHEA:18133]
